Glycolate biosynthesis in Agrobacterium tumefaciens

Class: Organic acid metabolism. Proteins placed by automatic annotation (unreviewed entries).

Sub-pathway: glycolate from 2-phosphoglycolate
Step 1 of 1: phosphoglycolate phosphatase (EC 3.1.3.18). Genes: gph (RU07_19640, A0A0D0KLJ0)
  2-phosphoglycolate + H2O = glycolate + phosphate [RHEA:14369]
